Valine, leucine and isoleucine degradation - Blautia hydrogenotrophica
KEGG pathway bhv00280
Organism: Blautia hydrogenotrophica (Prokaryotes > Bacteria > Clostridia > Blautia)
Projected from a reference pathway through KEGG orthologs, so not all of it need apply to this organism.
Class: Metabolism > Amino acid metabolism

Reactions
* L-Leucine <=> 4-Methyl-2-oxopentanoate. L-Leucine + 2-Oxoglutarate <=> 4-Methyl-2-oxopentanoate + L-Glutamate (R01090, EC 2.6.1.42). Catalysed by branched-chain amino acid aminotransferase: ilvE_1 (BLHYD_05180), ilvE_2 (BLHYD_17410).
* Enzyme N6-(dihydrolipoyl)lysine => Enzyme N6-(lipoyl)lysine. Enzyme N6-(dihydrolipoyl)lysine + NAD+ <=> Enzyme N6-(lipoyl)lysine + NADH + H+ (R07618, EC 1.8.1.4). Catalysed by dihydrolipoyl dehydrogenase: lpd (BLHYD_07270), pdhD (BLHYD_18140).
* (S)-Methylmalonate semialdehyde => Methylmalonate. (S)-Methylmalonate semialdehyde + NAD+ + H2O <=> Methylmalonate + NADH + H+ (R03869, EC 1.2.1.3). Catalysed by aldehyde dehydrogenase (NAD+): aldH1 (BLHYD_10980).
* Acetoacetate <=> Acetoacetyl-CoA. Succinyl-CoA + Acetoacetate <=> Succinate + Acetoacetyl-CoA (R00410, EC 2.8.3.5). Catalysed by 3-oxoacid CoA-transferase subunit A: atoD (BLHYD_28720); 3-oxoacid CoA-transferase subunit B: ctfB (BLHYD_28710).
* L-Valine <=> 3-Methyl-2-oxobutanoic acid. L-Valine + 2-Oxoglutarate <=> 3-Methyl-2-oxobutanoic acid + L-Glutamate (R01214, EC 2.6.1.42). Catalysed by branched-chain amino acid aminotransferase: ilvE_1, ilvE_2.
* L-Isoleucine <=> (S)-3-Methyl-2-oxopentanoic acid. L-Isoleucine + 2-Oxoglutarate <=> (S)-3-Methyl-2-oxopentanoic acid + L-Glutamate (R02199, EC 2.6.1.42). Catalysed by branched-chain amino acid aminotransferase: ilvE_1, ilvE_2.
